Lipoprotein biosynthesis (signal peptide cleavage) in Tatumella ptyseos ATCC 33301

Class: Protein modification. Proteins placed by automatic annotation (unreviewed entries).

Other members. Genes: lspA (GTPT_1137, A0A085JJF8)
